Pathway: Homologous recombination - Acinetobacter zhairuonensis
KEGG pathway azu03440
Organism: Acinetobacter zhairuonensis (Prokaryotes > Bacteria > other Gammaproteobacteria > Acinetobacter)
Derived from the reference map by orthology, which does not show that the pathway is active here.
Only part of this genome's gene assignments is listed here.
Class: Genetic Information Processing > Replication and repair

Homologous recombination (HR) is essential for the accurate repair of DNA double-strand breaks (DSBs), potentially lethal lesions. HR takes place in the late S-G2 phase of the cell cycle and involves the generation of a single-stranded region of DNA, followed by strand invasion, formation of a Holliday junction, DNA synthesis using the intact strand as a template, branch migration and resolution. It is investigated that RecA/Rad51 family proteins play a central role. The breast cancer susceptibility protein Brca2 and the RecQ helicase BLM (Bloom syndrome mutated) are tumor suppressors that maintain genome integrity, at least in part, through HR.

## Genes
pnp (ACJQW4_03515): polyribonucleotide nucleotidyltransferase [K00962; EC 2.7.7.8]
ruvC (ACJQW4_11065): crossover junction endodeoxyribonuclease RuvC [K01159; EC 3.1.21.10]
polA (ACJQW4_08235): DNA polymerase I [K02335; EC 2.7.7.7]
dnaE (ACJQW4_15960): DNA polymerase III subunit alpha [K02337; EC 2.7.7.7]
dnaN (ACJQW4_05285): DNA polymerase III subunit beta [K02338; EC 2.7.7.7]
recA (ACJQW4_15075): recombination protein RecA [K03553]
recN (ACJQW4_03705): DNA repair protein RecN (Recombination protein N) [K03631]
recG (ACJQW4_06860): ATP-dependent DNA helicase RecG [K03655; EC 5.6.2.4]
